MapMan bin: Polyamine metabolism > polyamine degradation > FAD-dependent polyamine oxidase activities > cytosolic polyamine oxidase (PAO1)
Species: Olea europaea
Database: MapMan bin assignment (PLAZA 5.0)
Identifier: 8.5.2.1
Parent bin: Polyamine metabolism > polyamine degradation > FAD-dependent polyamine oxidase activities

Genes assigned to this bin (3):
- Oeu006555.1
- Oeu049486.1
- Oeu045625.1
